L-tryptophan biosynthesis in Carpinus fangiana

Class: Amino-acid biosynthesis. Proteins placed by automatic annotation (unreviewed entries).

Sub-pathway: L-tryptophan from chorismate
Step 4 of 5: indole-3-glycerol-phosphate synthase (EC 4.1.1.48). Genes: FH972_014212 (A0A5N6RCH9)
  1-(2-carboxyphenylamino)-1-deoxy-D-ribulose 5-phosphate + H(+) = (1S,2R)-1-C-(indol-3-yl)glycerol 3-phosphate + CO2 + H2O [RHEA:23476]
Step 4 of 5: indole-3-glycerol-phosphate synthase (EC 4.1.1.48); phosphoribosylanthranilate isomerase (EC 5.3.1.24); anthranilate synthase (EC 4.1.3.27). Genes: FH972_023236 (A0A5N6KUL3)
  1-(2-carboxyphenylamino)-1-deoxy-D-ribulose 5-phosphate + H(+) = (1S,2R)-1-C-(indol-3-yl)glycerol 3-phosphate + CO2 + H2O [RHEA:23476]
  N-(5-phospho-beta-D-ribosyl)anthranilate = 1-(2-carboxyphenylamino)-1-deoxy-D-ribulose 5-phosphate [RHEA:21540]
  chorismate + L-glutamine = anthranilate + pyruvate + L-glutamate + H(+) [RHEA:21732]
Step 5 of 5: tryptophan synthase (EC 4.2.1.20). Genes: FH972_023373 (A0A5N6KV12), FH972_002320 (A0A5N6QHP1), FH972_007983 (A0A5N6R0M2), FH972_014418 (A0A5N6R9K3), FH972_020393 (A0A5N6RWC2)
  (1S,2R)-1-C-(indol-3-yl)glycerol 3-phosphate + L-serine = D-glyceraldehyde 3-phosphate + L-tryptophan + H2O [RHEA:10532]

Not placed at a step:
Other members. Genes: FH972_001309 (A0A5N6QBC0), FH972_001347 (A0A5N6QDU8), FH972_009500 (A0A660KKH7), FH972_011671 (A0A660KS08), FH972_011677 (A0A660KY31)
